One subsystem of EMBL GEMs Sphingomonas azotifigens NBRC 15497, a genome-scale metabolic model of Sphingomonas azotifigens NBRC 15497: 27 reactions and 35 genes.
The model file names no subsystems; reactions are grouped by the subsystem or pathway that their identifiers have in BiGG, VMH, KEGG or MetaCyc, so a group may be only a fragment of its pathway.

1. Calcium transport via ABC system, EC 3.6.3.8
   ATP [cytosol] + H2O [cytosol] + Calcium [extracellular space] → ADP [cytosol] + Calcium [cytosol] + H+ [cytosol] + Phosphate [cytosol]
   Genes: WP_084581913.1

2. Cytochrome oxidase bd (ubiquinol-8: 2 protons)
   2 H+ [cytosol] + 0.5 O2 [cytosol] + Ubiquinol-8 [cytosol] → H2O [cytosol] + Ubiquinone-8 [cytosol] + 2 H+ [extracellular space]
   Genes: WP_084581965.1 and WP_084581966.1

3. Cytochrome oxidase bd (ubiquinol-8: 2 protons) (periplasm)
   2 H+ [cytosol] + 0.5 O2 [cytosol] + Ubiquinol-8 [cytosol] → H2O [cytosol] + Ubiquinone-8 [cytosol] + 2 H+ [periplasm]
   Genes: (WP_084581965.1 and WP_084581966.1) or (WP_084582909.1 and WP_084582910.1)

4. Cytochrome oxidase bo3 (ubiquinol-8: 2.5 protons)
   2.5 H+ [cytosol] + 0.5 O2 [cytosol] + Ubiquinol-8 [cytosol] → H2O [cytosol] + Ubiquinone-8 [cytosol] + 2.5 H+ [extracellular space]
   Genes: WP_084580898.1 and WP_084580900.1 and WP_084580902.1 and WP_084581123.1

5. Cytochrome oxidase bo3 (ubiquinol-8: 4 protons) (periplasm)
   4 H+ [cytosol] + 0.5 O2 [cytosol] + Ubiquinol-8 [cytosol] → H2O [cytosol] + Ubiquinone-8 [cytosol] + 4 H+ [periplasm]
   Genes: (WP_084580898.1 and WP_084580900.1 and WP_084580902.1 and WP_084581123.1) or (WP_084580898.1 and WP_084580900.1 and WP_084580902.1 and WP_084584157.1) or (WP_084580898.1 and WP_084580900.1 and WP_084581123.1 and WP_084584156.1)

6. Glycerol-3-phosphate dehydrogenase (ubiquinone-8)
   Glycerol 3-phosphate + Ubiquinone-8 → Dihydroxyacetone phosphate + Ubiquinol-8  (cytosol)
   Genes: WP_084582857.1

7. Glucose dehydrogenase (ubiquinone-8 as acceptor)
   Ubiquinone-8 [cytosol] + D-Glucose [extracellular space] + H2O [extracellular space] → Ubiquinol-8 [cytosol] + D-Gluconate [extracellular space] + H+ [extracellular space]
   Genes: WP_084582429.1

8. Glucose dehydrogenase (ubiquinone-8 as acceptor) (periplasm)
   Ubiquinone-8 [cytosol] + D-Glucose [periplasm] + H2O [periplasm] → Ubiquinol-8 [cytosol] + D-Gluconate [periplasm] + H+ [periplasm]
   Genes: WP_084582429.1 or WP_084583603.1 or WP_084584384.1

9. D-lactate dehydrogenase
   D-Lactate + Ubiquinone-8 → Pyruvate + Ubiquinol-8  (cytosol)
   Genes: WP_084583131.1

10. Pyruvate oxidase
   H2O + Pyruvate + Ubiquinone-8 → Acetate + CO2 + Ubiquinol-8  (cytosol)
   Genes: WP_084579577.1

11. L-Lactate dehydrogenase (ubiquinone), EC 1.1.2.3
   L-Lactate + Ubiquinone-8 → Pyruvate + Ubiquinol-8  (cytosol)
   Genes: WP_084583228.1

12. NADH dehydrogenase (ubiquinone-8 )
   H+ + Nicotinamide adenine dinucleotide - reduced + Ubiquinone-8 → Nicotinamide adenine dinucleotide + Ubiquinol-8  (cytosol)
   Genes: WP_084580743.1

13. NADPH Quinone Reductase (Ubiquinone-8)
   H+ + Nicotinamide adenine dinucleotide phosphate - reduced + Ubiquinone-8 → Nicotinamide adenine dinucleotide phosphate + Ubiquinol-8  (cytosol)
   Genes: WP_084582531.1

14. NAD transhydrogenase, EC 1.6.1.3
   Nicotinamide adenine dinucleotide + Nicotinamide adenine dinucleotide phosphate - reduced → Nicotinamide adenine dinucleotide - reduced + Nicotinamide adenine dinucleotide phosphate  (cytosol)
   Genes: WP_084583753.1 and WP_084583755.1

15. Nitrite Reductase (NADH), EC 1.7.1.4
   5 H+ + 3 Nicotinamide adenine dinucleotide - reduced + Nitrite → 2 H2O + 3 Nicotinamide adenine dinucleotide + Ammonium  (cytosol)
   Genes: WP_084584511.1 and WP_084584512.1

16. QRr
   H+ + Nicotinamide adenine dinucleotide phosphate - reduced + Ubiquinone → Nicotinamide adenine dinucleotide phosphate + Ubiquinol  (cytosol)
   Genes: WP_084583304.1

17. NAD(P) transhydrogenase, EC 1.6.1.1
   Nicotinamide adenine dinucleotide - reduced [cytosol] + Nicotinamide adenine dinucleotide phosphate [cytosol] + 2 H+ [extracellular space] → 2 H+ [cytosol] + Nicotinamide adenine dinucleotide [cytosol] + Nicotinamide adenine dinucleotide phosphate - reduced [cytosol]
   Genes: WP_084583753.1 and WP_084583755.1

18. NAD(P) transhydrogenase (periplasm), EC 1.6.1.1
   Nicotinamide adenine dinucleotide - reduced [cytosol] + Nicotinamide adenine dinucleotide phosphate [cytosol] + 2 H+ [periplasm] → 2 H+ [cytosol] + Nicotinamide adenine dinucleotide [cytosol] + Nicotinamide adenine dinucleotide phosphate - reduced [cytosol]
   Genes: WP_084583753.1 and WP_084583755.1

19. Thioredoxin reductase (NADPH), EC 1.8.1.9
   H+ + Nicotinamide adenine dinucleotide phosphate - reduced + Oxidized thioredoxin → Nicotinamide adenine dinucleotide phosphate + Reduced thioredoxin  (cytosol)
   Genes: WP_084579725.1 or WP_084579874.1 or WP_084581990.1 or WP_084582946.1 or (WP_084579725.1 and WP_084579904.1)

20. CYO1a
   2 H+ [cytosol] + 2 Ferricytochrome c [cytosol] + Ubiquinol [cytosol] → 2 H+ [extracellular space] + 2 Ferrocytochrome c C42H53FeN8O6S2 [cytosol] + Ubiquinone [cytosol]

21. CYO1b
   0.5 O2 + 2 Ferrocytochrome c C42H53FeN8O6S2 → H2O + 2 Ferricytochrome c  (cytosol)
   Genes: WP_084583695.1 and WP_084583696.1 and WP_084583699.1 and WP_084583700.1

22. Cytochrome oxidase bd (menaquinol-8: 2 protons) (periplasm)
   2 H+ [cytosol] + Menaquinol 8 [cytosol] + 0.5 O2 [cytosol] → H2O [cytosol] + Menaquinone 8 [cytosol] + 2 H+ [periplasm]
   Genes: WP_084581965.1 and WP_084581966.1

23. L-Lactate dehydrogenase (menaquinone), EC 1.1.2.3
   L-Lactate + Menaquinone 8 → Menaquinol 8 + Pyruvate  (cytosol)
   Genes: WP_084583228.1

24. NADH dehydrogenase (menaquinone-8 & 0 protons)
   H+ + Menaquinone 8 + Nicotinamide adenine dinucleotide - reduced → Menaquinol 8 + Nicotinamide adenine dinucleotide  (cytosol)
   Genes: WP_084582006.1

25. NADPH Quinone Reductase (Menaquinone-8)
   H+ + Menaquinone 8 + Nicotinamide adenine dinucleotide phosphate - reduced → Menaquinol 8 + Nicotinamide adenine dinucleotide phosphate  (cytosol)
   Genes: WP_084582006.1

26. Dimethyl sulfoxide reductase (Demethylmenaquinol 8)
   2-Demethylmenaquinol 8 [cytosol] + Dimethyl sulfoxide [extracellular space] → 2-Demethylmenaquinone 8 [cytosol] + Dimethyl sulfide [extracellular space] + H2O [extracellular space]

27. Hydrogenase (Demethylmenaquinone-8: 2 protons), EC 1.18.99.1
   2-Demethylmenaquinone 8 [cytosol] + 2 H+ [cytosol] + H2 [cytosol] → 2-Demethylmenaquinol 8 [cytosol] + 2 H+ [extracellular space]

Subsystem: Oxidative Phosphorylation